Organism: Algoriphagus aquimarinus. Proteins placed by automatic annotation (unreviewed entries).

Member: thymidylate synthase (EC 2.1.1.45). Genes: thyA (SAMN04489723_10764, A0A1I0ZZ97)
  dUMP + (6R)-5,10-methylene-5,6,7,8-tetrahydrofolate = 7,8-dihydrofolate + dTMP [RHEA:12104]

Pathway: dTTP biosynthesis (pyrimidine metabolism) in Algoriphagus aquimarinus.
